Peptidoglycan biosynthesis in Mangrovactinospora gilvigrisea

Class: Cell wall biogenesis. Proteins placed by automatic annotation (unreviewed entries).

Member: D-alanine--D-alanine ligase (EC 6.3.2.4). Genes: ddl (BIV57_14680, A0A1J7BDP1), ddl (BIV57_20645, A0A1J7C1Z9)
  2 D-alanine + ATP = D-alanyl-D-alanine + ADP + phosphate + H(+) [RHEA:11224]
Member: UDP-N-acetylmuramate dehydrogenase (EC 1.3.1.98). Genes: murB (BIV57_01465, A0A1J7CCK7)
  UDP-N-acetyl-alpha-D-muramate + NADP(+) = UDP-N-acetyl-3-O-(1-carboxyvinyl)-alpha-D-glucosamine + NADPH + H(+) [RHEA:12248]
Member: glutamate racemase (EC 5.1.1.3). Genes: murI (BIV57_11035, A0A1J7BFQ7)
  L-glutamate = D-glutamate [RHEA:12813]
Member: UDP-N-acetylmuramoyl-L-alanine--D-glutamate ligase (EC 6.3.2.9). Genes: murD (BIV57_07225, A0A1J7BHI9)
  UDP-N-acetyl-alpha-D-muramoyl-L-alanine + D-glutamate + ATP = UDP-N-acetyl-alpha-D-muramoyl-L-alanyl-D-glutamate + ADP + phosphate + H(+) [RHEA:16429]
Member: UDP-N-acetylglucosamine 1-carboxyvinyltransferase (EC 2.5.1.7). Genes: murA (BIV57_14155, A0A1J7BDT5), murA (BIV57_11190, A0A1J7BFH6)
  phosphoenolpyruvate + UDP-N-acetyl-alpha-D-glucosamine = UDP-N-acetyl-3-O-(1-carboxyvinyl)-alpha-D-glucosamine + phosphate [RHEA:18681]
Member: UDP-N-acetylmuramate--L-alanine ligase (EC 6.3.2.8). Genes: murC (BIV57_20900, A0A1J7BAD7)
  UDP-N-acetyl-alpha-D-muramate + L-alanine + ATP = UDP-N-acetyl-alpha-D-muramoyl-L-alanine + ADP + phosphate + H(+) [RHEA:23372]
Member: UDP-N-acetylmuramoyl-L-alanyl-D-glutamate--2,6-diaminopimelate ligase (EC 6.3.2.13). Genes: murE (BIV57_07240, A0A1J7BHN3)
  UDP-N-acetyl-alpha-D-muramoyl-L-alanyl-D-glutamate + meso-2,6-diaminopimelate + ATP = UDP-N-acetyl-alpha-D-muramoyl-L-alanyl-gamma-D-glutamyl-meso-2,6-diaminopimelate + ADP + phosphate + H(+) [RHEA:23676]
Member: UDP-N-acetylmuramoyl-tripeptide--D-alanyl-D-alanine ligase (EC 6.3.2.10). Genes: murF (BIV57_07235, A0A1J7BHV4)
  D-alanyl-D-alanine + UDP-N-acetyl-alpha-D-muramoyl-L-alanyl-gamma-D-glutamyl-meso-2,6-diaminopimelate + ATP = UDP-N-acetyl-alpha-D-muramoyl-L-alanyl-gamma-D-glutamyl-meso-2,6-diaminopimeloyl-D-alanyl-D-alanine + ADP + phosphate + H(+) [RHEA:28374]
Member: phospho-N-acetylmuramoyl-pentapeptide-transferase (EC 2.7.8.13). Genes: mraY (BIV57_07230, A0A1J7C9G2)
  UDP-N-acetyl-alpha-D-muramoyl-L-alanyl-gamma-D-glutamyl-meso-2,6-diaminopimeloyl-D-alanyl-D-alanine + di-trans,octa-cis-undecaprenyl phosphate = di-trans,octa-cis-undecaprenyl diphospho-N-acetyl-alpha-D-muramoyl-L-alanyl-D-glutamyl-meso-2,6-diaminopimeloyl-D-alanyl-D-alanine + UMP [RHEA:28386]
Member: undecaprenyldiphospho-muramoylpentapeptide beta-N-acetylglucosaminyltransferase (EC 2.4.1.227). Genes: murG (BIV57_07215, A0A1J7BXE5)
  di-trans,octa-cis-undecaprenyl diphospho-N-acetyl-alpha-D-muramoyl-L-alanyl-D-glutamyl-meso-2,6-diaminopimeloyl-D-alanyl-D-alanine + UDP-N-acetyl-alpha-D-glucosamine = di-trans,octa-cis-undecaprenyl diphospho-[N-acetyl-alpha-D-glucosaminyl-(1->4)]-N-acetyl-alpha-D-muramoyl-L-alanyl-D-glutamyl-meso-2,6-diaminopimeloyl-D-alanyl-D-alanine + UDP + H(+) [RHEA:31227]
Other members. Genes: BIV57_01760 (A0A1J7BKN1), BIV57_19100 (A0A1J7BR33), BIV57_10555 (A0A1J7C7P7), BIV57_19105 (A0A1J7C8D9)
